L-cysteine biosynthesis in Amphiprion percula

Class: Amino-acid biosynthesis. Proteins placed by automatic annotation (unreviewed entries).

Sub-pathway: L-cysteine from L-homocysteine and L-serine
Step 1 of 2: cystathionine beta-synthase (EC 4.2.1.22). Genes: ENSAPEG00000001206.1 (A0A3P8RQ61), ENSAPEG00000015786.1 (A0A3P8T9N5)
  L-homocysteine + L-serine = L,L-cystathionine + H2O [RHEA:10112]
Step 2 of 2: cystathionine gamma-lyase (EC 4.4.1.1); homocysteine desulfhydrase (EC 4.4.1.2). Genes: ENSAPEG00000003061.1 (A0A3P8RYM1)
  L,L-cystathionine + H2O = 2-oxobutanoate + L-cysteine + NH4(+) [RHEA:14005]
  L-homoserine = 2-oxobutanoate + NH4(+) [RHEA:24923]
  L-cysteine + H2O = hydrogen sulfide + pyruvate + NH4(+) + H(+) [RHEA:24931]
  L-homocysteine + H2O = 2-oxobutanoate + hydrogen sulfide + NH4(+) + H(+) [RHEA:14501]
  L-selenocystathionine + H2O = L-selenocysteine + 2-oxobutanoate + NH4(+) [RHEA:31151]
